Inositol phosphate metabolism - Paraburkholderia acidiphila
KEGG pathway pacp00562
Organism: Paraburkholderia acidiphila (Prokaryotes > Bacteria > Betaproteobacteria > Paraburkholderia)
Derived from the reference map by orthology, which does not show that the pathway is active here.
Class: Metabolism > Carbohydrate metabolism

[Reactions]
1D-myo-Inositol 3-phosphate => myo-Inositol. 1D-myo-Inositol 3-phosphate + H2O <=> myo-Inositol + Orthophosphate (R01187, EC 3.1.3.25). Catalysed by myo-inositol-1(or 4)-monophosphatase: FAZ97_05975.
1-Phosphatidyl-D-myo-inositol => Inositol 1-phosphate. 1-Phosphatidyl-D-myo-inositol + H2O <=> Inositol 1-phosphate + 1,2-Diacyl-sn-glycerol (R03332, EC 3.1.4.3). Catalysed by phospholipase C: FAZ97_18575, FAZ97_20575, FAZ97_21090, FAZ97_29485, FAZ97_30795, FAZ97_32970.
Inositol 1-phosphate => myo-Inositol. Inositol 1-phosphate + H2O <=> myo-Inositol + Orthophosphate (R01185, EC 3.1.3.25). Catalysed by myo-inositol-1(or 4)-monophosphatase: FAZ97_05975.
myo-Inositol <=> 2,4,6/3,5-Pentahydroxycyclohexanone. myo-Inositol + NAD+ <=> 2,4,6/3,5-Pentahydroxycyclohexanone + NADH + H+ (R01183, EC 1.1.1.18). Catalysed by myo-inositol 2-dehydrogenase / D-chiro-inositol 1-dehydrogenase: iolG (FAZ97_05025), FAZ97_05030, FAZ97_32915.
2,4,6/3,5-Pentahydroxycyclohexanone <=> 3D-3,5/4-Trihydroxycyclohexane-1,2-dione. 2,4,6/3,5-Pentahydroxycyclohexanone <=> 3D-3,5/4-Trihydroxycyclohexane-1,2-dione + H2O (R02782, EC 4.2.1.44). Catalysed by inosose dehydratase: iolE (FAZ97_04990).
3D-3,5/4-Trihydroxycyclohexane-1,2-dione => 5-Deoxy-D-glucuronate. 3D-3,5/4-Trihydroxycyclohexane-1,2-dione + H2O <=> 5-Deoxy-D-glucuronate (R08603, EC 3.7.1.22). Catalysed by 3D-(3,5/4)-trihydroxycyclohexane-1,2-dione acylhydrolase (decyclizing): iolD (FAZ97_04995).
5-Deoxy-D-glucuronate <=> 2-Deoxy-5-keto-D-gluconic acid (R08503, EC 5.3.1.30). Catalysed by 5-deoxy-glucuronate isomerase: iolB (FAZ97_04985).
2-Deoxy-5-keto-D-gluconic acid => 2-Deoxy-5-keto-D-gluconic acid 6-phosphate. 2-Deoxy-5-keto-D-gluconic acid + ATP <=> 2-Deoxy-5-keto-D-gluconic acid 6-phosphate + ADP (R05661, EC 2.7.1.92). Catalysed by 5-dehydro-2-deoxygluconokinase: iolC (FAZ97_05000).
3-Oxopropanoate => Acetyl-CoA. 3-Oxopropanoate + CoA + NAD+ <=> Acetyl-CoA + CO2 + NADH + H+ (R00705, EC 1.2.1.18, 1.2.1.27). Catalysed by malonate-semialdehyde dehydrogenase (acetylating) / methylmalonate-semialdehyde dehydrogenase: mmsA (FAZ97_14200), mmsA (FAZ97_17700), mmsA (FAZ97_27285), mmsA (FAZ97_30295).
3-Oxopropanoate => Acetyl-CoA. 3-Oxopropanoate + CoA + NADP+ <=> Acetyl-CoA + CO2 + NADPH + H+ (R00706, EC 1.2.1.18). Catalysed by malonate-semialdehyde dehydrogenase (acetylating) / methylmalonate-semialdehyde dehydrogenase: mmsA.
Glycerone phosphate => D-Glyceraldehyde 3-phosphate. D-Glyceraldehyde 3-phosphate <=> Glycerone phosphate (R01015, EC 5.3.1.1). Catalysed by triosephosphate isomerase (TIM): FAZ97_04550.
myo-Inositol 4-phosphate => myo-Inositol. myo-Inositol 4-phosphate + H2O <=> myo-Inositol + Orthophosphate (R01186, EC 3.1.3.25). Catalysed by myo-inositol-1(or 4)-monophosphatase: FAZ97_05975.
1D-chiro-Inositol <=> 1-Keto-D-chiro-inositol. 1D-chiro-Inositol + NAD+ <=> 1-Keto-D-chiro-inositol + NADH + H+ (R09951, EC 1.1.1.369). Catalysed by myo-inositol 2-dehydrogenase / D-chiro-inositol 1-dehydrogenase: iolG, FAZ97_05030, FAZ97_32915.
1-Keto-D-chiro-inositol <=> 2,4,6/3,5-Pentahydroxycyclohexanone (R09952, EC 5.3.99.11). Catalysed by 2-keto-myo-inositol isomerase: FAZ97_27275.
scyllo-Inositol <=> 2,4,6/3,5-Pentahydroxycyclohexanone. scyllo-Inositol + NADP+ <=> 2,4,6/3,5-Pentahydroxycyclohexanone + NADPH + H+ (R09954, EC 1.1.1.-). Catalysed by scyllo-inositol 2-dehydrogenase (NADP+): FAZ97_08010.
